# C5-Branched dibasic acid metabolism - Candidatus Johnevansia muelleri
KEGG pathway eme00660
Organism: Candidatus Johnevansia muelleri (Prokaryotes > Bacteria > other Gammaproteobacteria > Johnevansia)
Genes are placed on KEGG's reference pathway by orthology. The organism may not use every step.
Class: Metabolism > Carbohydrate metabolism

Isoleucine biosynthesis, pyruvate => 2-oxobutanoate (module M00535, partly present)
1. Pyruvate => (R)-2-Methylmalate. Reaction R07399. No gene is listed for this step.
2. (R)-2-Methylmalate <=> 2-Methylmaleate. (R)-2-Methylmalate <=> 2-Methylmaleate + H2O (R03896, EC 4.2.1.35). Catalysed by 3-isopropylmalate/(R)-2-methylmalate dehydratase large subunit: leuC (CEM_189); 3-isopropylmalate/(R)-2-methylmalate dehydratase small subunit: leuD (CEM_188).
3. 2-Methylmaleate <=> D-erythro-3-Methylmalate. 2-Methylmaleate + H2O <=> D-erythro-3-Methylmalate (R03898, EC 4.2.1.35). Catalysed by 3-isopropylmalate/(R)-2-methylmalate dehydratase large subunit: leuC; 3-isopropylmalate/(R)-2-methylmalate dehydratase small subunit: leuD.
4. D-erythro-3-Methylmalate <=> 2-Oxobutanoate. 2-Oxobutanoate + CO2 + NADH + H+ <=> D-erythro-3-Methylmalate + NAD+ (R00994, EC 1.1.1.85). Catalysed by 3-isopropylmalate dehydrogenase: leuB (CEM_187).

Further reactions
  Pyruvate => (S)-2-Acetolactate. (S)-2-Acetolactate + CO2 <=> 2 Pyruvate (R00226, EC 2.2.1.6). Catalysed by acetolactate synthase I/II/III large subunit: ilvI (CEM_217).
  Itaconate <=> Itaconyl-CoA. ATP + Itaconate + CoA <=> ADP + Orthophosphate + Itaconyl-CoA (R02404, EC 6.2.1.5). Catalysed by succinyl-CoA synthetase alpha subunit: sucD (CEM_131); succinyl-CoA synthetase beta subunit: sucC (CEM_130).
